Organism: Megasphaera cerevisiae DSM 20462. Proteins placed by automatic annotation (unreviewed entries).

Member: thymidylate synthase (EC 2.1.1.45). Genes: thyA (AB840_08955, A0A0J6ZN09)
  dUMP + (6R)-5,10-methylene-5,6,7,8-tetrahydrofolate = 7,8-dihydrofolate + dTMP [RHEA:12104]

Pathway: dTTP biosynthesis (pyrimidine metabolism) in Megasphaera cerevisiae DSM 20462.
